Isopentenyl diphosphate biosynthesis via DXP pathway in Qipengyuania atrilutea

Class: Isoprenoid biosynthesis. Proteins placed by automatic annotation (unreviewed entries).

Sub-pathway: isopentenyl diphosphate from 1-deoxy-D-xylulose 5-phosphate
Step 1 of 6: 1-deoxy-D-xylulose-5-phosphate reductoisomerase (EC 1.1.1.267). Genes: dxr (HUV48_04640, A0A850H338)
  2-C-methyl-D-erythritol 4-phosphate + NADP(+) = 1-deoxy-D-xylulose 5-phosphate + NADPH + H(+) [RHEA:13717]
Step 3 of 6: 4-(cytidine 5'-diphospho)-2-C-methyl-D-erythritol kinase (EC 2.7.1.148). Genes: ispE (HUV48_02690, A0A850GWI1)
  4-CDP-2-C-methyl-D-erythritol + ATP = 4-CDP-2-C-methyl-D-erythritol 2-phosphate + ADP + H(+) [RHEA:18437]
Step 4 of 6: 2-C-methyl-D-erythritol 2,4-cyclodiphosphate synthase (EC 4.6.1.12); 2-C-methyl-D-erythritol 4-phosphate cytidylyltransferase (EC 2.7.7.60). Genes: ispDF (HUV48_02235, A0A850H416)
  4-CDP-2-C-methyl-D-erythritol 2-phosphate = 2-C-methyl-D-erythritol 2,4-cyclic diphosphate + CMP [RHEA:23864]
  2-C-methyl-D-erythritol 4-phosphate + CTP + H(+) = 4-CDP-2-C-methyl-D-erythritol + diphosphate [RHEA:13429]
Step 5 of 6: (E)-4-hydroxy-3-methylbut-2-enyl-diphosphate synthase (flavodoxin) (EC 1.17.7.3). Genes: ispG (HUV48_08805, A0A850H5G3)
  (2E)-4-hydroxy-3-methylbut-2-enyl diphosphate + oxidized [flavodoxin] + H2O + 2 H(+) = 2-C-methyl-D-erythritol 2,4-cyclic diphosphate + reduced [flavodoxin] [RHEA:43604]
Step 6 of 6: 4-hydroxy-3-methylbut-2-enyl diphosphate reductase (EC 1.17.7.4). Genes: ispH (HUV48_10670, A0A850HE50)
  dimethylallyl diphosphate + 2 oxidized [2Fe-2S]-[ferredoxin] + H2O = (2E)-4-hydroxy-3-methylbut-2-enyl diphosphate + 2 reduced [2Fe-2S]-[ferredoxin] + 2 H(+) [RHEA:24825]
  isopentenyl diphosphate + 2 oxidized [2Fe-2S]-[ferredoxin] + H2O = (2E)-4-hydroxy-3-methylbut-2-enyl diphosphate + 2 reduced [2Fe-2S]-[ferredoxin] + 2 H(+) [RHEA:24488]
